FAD biosynthesis in Agrobacterium tumefaciens

Class: Cofactor biosynthesis. Proteins placed by automatic annotation (unreviewed entries).

Sub-pathway: FAD from FMN
Step 1 of 1: FAD synthase (EC 2.7.7.2); riboflavin kinase (EC 2.7.1.26). Genes: RU07_13075 (A0A0D0KXM5)
  FMN + ATP + H(+) = FAD + diphosphate [RHEA:17237]
  riboflavin + ATP = FMN + ADP + H(+) [RHEA:14357]
